MapMan bin: Clade-specific metabolism > Brassicaceae > glucosinolate biosynthesis > secondary modifications
Species: Miscanthus sinensis
Database: MapMan bin assignment (PLAZA 5.0)
Identifier: 30.1.1.10
Parent bin: Clade-specific metabolism > Brassicaceae > glucosinolate biosynthesis
Child terms with annotated genes: Clade-specific metabolism > Brassicaceae > glucosinolate biosynthesis > secondary modifications > benzoyl-CoA ligase (BZO1) (2)

Clade-specific metabolism > Brassicaceae > glucosinolate biosynthesis > secondary modifications > benzoyl-CoA ligase (BZO1) (2):
- Misin01G496500
- MisinT227400
